A KEGG organism pathway
Organism: Felis catus (domestic cat) (Eukaryotes > Animals > Mammals > Carnivora)
Projected from a reference pathway through KEGG orthologs, so not all of it need apply to this organism.

## Interactions and regulation (reference wiring, genes placed by orthology)
Key: -> activation, -| inhibition, => induced expression, =| repressed expression, --- binding, -+- dissociation, ..> indirect effect, -/- lost interaction, ... state change.
CSNK1E phosphorylates PER2
PER2 -> the complex of CSNK1E + PER2
the complex of CSNK1E + PER2 ... the complex of CSNK1E + PER2
the complex of CSNK1E + PER2 ... the complex of CSNK1E + PER2
the complex of CSNK1E + PER2 -| the complex of BMAL1 + CLOCK
the complex of BMAL1 + CLOCK => PER2; HLF
HLF => CLOCK; BMAL1
the complex of LSM12 + ATXN2L/ATXN2 -> PER2 (indirect effect)

## Genes
CLOCK (101088483): circadian locomoter output cycles protein kaput isoform X1 [K02223; EC 2.3.1.48]
BMAL1 (101091727): aryl hydrocarbon receptor nuclear translocator-like protein 1 isoform X13 [K02296]
PER2 (101088352): period circadian protein 2 [K02633]
GSK3B (101081660): glycogen synthase kinase-3 beta isoform X2 [K03083; EC 2.7.11.26]
CSNK1E (101101321): casein kinase I isoform X1 [K08960; EC 2.7.11.1]
HLF (101085586): hepatic leukemia factor isoform X2 [K09057]
ATXN2L (101094314): ataxin-2-like protein isoform X13 [K23625]
ATXN2 (101101418): ataxin-2 isoform X5 [K23625]
LSM12 (101097527): protein LSM12 [K23643]

This pathway is Circadian rhythm - fly - Felis catus (domestic cat).
KEGG pathway fca04711
Class: Organismal Systems > Environmental adaptation

Circadian rhythm is an internal biological clock, which enables to sustain an approximately 24-hour rhythm in the absence of environmental cues. In the fruit fly Drosophila melanogaster, seven genes that contribute to the central clock function are known: period (per), timeless (tim), Clock (Clk), cycle (cyc), vrille (vri), double-time (dbt), and shaggy (sgg). The core of the circadian clock consists of molecular feedback loops where per and tim gene products (PER and TIM proteins) eventually turn off their own transcription. The CLK/CYC heterodimer activates transcription of per and tim genes, while the PER and TIM repressor proteins accumulate in the cytoplasm. After nuclear entry of PER and TIM, transcription is inhibited by direct binding of the PER/TIM heterodimer to the CLK/CYC heterodimer. This shutoff lasts until the PER and TIM proteins are degraded allowing a new round of transcription to occur.
